# Pyruvate metabolism - Roseivirga spongicola
KEGG pathway rsr00620
Organism: Roseivirga spongicola (Prokaryotes > Bacteria > Bacteroidota > Roseivirga)
The steps and any description are KEGG's general ones. This genome's genes are matched to them by orthology.
Class: Metabolism > Carbohydrate metabolism

[Pyruvate oxidation, pyruvate => acetyl-CoA (module M00307, complete in this genome)]
1. Pyruvate + Thiamin diphosphate => 2-(alpha-Hydroxyethyl)thiamine diphosphate. Pyruvate + Thiamin diphosphate <=> 2-(alpha-Hydroxyethyl)thiamine diphosphate + CO2 (R00014, EC 1.2.4.1). Catalysed by pyruvate dehydrogenase E1 component subunit alpha: pdhA (T7867_04705); pyruvate dehydrogenase E1 component subunit beta: T7867_11885.
2. 2-(alpha-Hydroxyethyl)thiamine diphosphate + Enzyme N6-(lipoyl)lysine <=> [Dihydrolipoyllysine-residue acetyltransferase] S-acetyldihydrolipoyllysine + Thiamin diphosphate (R03270, EC 1.2.4.1). Catalysed by pyruvate dehydrogenase E1 component subunit alpha: pdhA; pyruvate dehydrogenase E1 component subunit beta: T7867_11885.
3. [Dihydrolipoyllysine-residue acetyltransferase] S-acetyldihydrolipoyllysine <=> Acetyl-CoA + Enzyme N6-(dihydrolipoyl)lysine. Acetyl-CoA + Enzyme N6-(dihydrolipoyl)lysine <=> CoA + [Dihydrolipoyllysine-residue acetyltransferase] S-acetyldihydrolipoyllysine (R02569, EC 2.3.1.12). Catalysed by pyruvate dehydrogenase E2 component (dihydrolipoyllysine-residue acetyltransferase): T7867_17925.
- Alternative to steps 1-3: Pyruvate => Acetyl-CoA. Pyruvate + CoA + NAD+ <=> Acetyl-CoA + CO2 + NADH + H+ (R00209, EC 1.2.1.104). Catalysed by pyruvate dehydrogenase E1 component subunit alpha: pdhA; pyruvate dehydrogenase E1 component subunit beta: T7867_11885; dihydrolipoyl dehydrogenase: lpdA (T7867_03445), lpdA (T7867_08530); pyruvate dehydrogenase E2 component (dihydrolipoyllysine-residue acetyltransferase): T7867_17925.
4. Enzyme N6-(dihydrolipoyl)lysine <=> Enzyme N6-(lipoyl)lysine. Enzyme N6-(dihydrolipoyl)lysine + NAD+ <=> Enzyme N6-(lipoyl)lysine + NADH + H+ (R07618, EC 1.8.1.4). Catalysed by dihydrolipoyl dehydrogenase: lpdA.

[Further reactions]
- Oxaloacetate <=> (S)-Malate. (S)-Malate + NAD+ <=> Oxaloacetate + NADH + H+ (R00342, EC 1.1.1.37). Catalysed by malate dehydrogenase: mdh (T7867_16760).
- Phosphoenolpyruvate => Pyruvate. ATP + Pyruvate <=> ADP + Phosphoenolpyruvate (R00200, EC 2.7.1.40). Catalysed by pyruvate kinase: pyk (T7867_11805).
- Acetyl phosphate => Acetate. Acetyl phosphate + H2O <=> Acetate + Orthophosphate (R00317, EC 3.6.1.7). Catalysed by acylphosphatase: T7867_03245.
- Acetate <=> Acetyl adenylate. ATP + Acetate <=> Diphosphate + Acetyl adenylate (R00316, EC 6.2.1.1). Catalysed by acetyl-CoA synthetase: acs (T7867_05045).
- Acetyl adenylate <=> Acetyl-CoA. Acetyl adenylate + CoA <=> AMP + Acetyl-CoA (R00236, EC 6.2.1.1). Catalysed by acetyl-CoA synthetase: acs.
- Acetyl-CoA => Acetoacetyl-CoA. 2 Acetyl-CoA <=> CoA + Acetoacetyl-CoA (R00238, EC 2.3.1.9). Catalysed by acetyl-CoA C-acetyltransferase: T7867_18635.
- (S)-Malate <=> Pyruvate. (S)-Malate + NAD+ <=> Pyruvate + CO2 + NADH + H+ (R00214, EC 1.1.1.38). Catalysed by malate dehydrogenase (oxaloacetate-decarboxylating): T7867_01785.
- Pyruvate => Oxaloacetate. ATP + Pyruvate + HCO3- <=> ADP + Orthophosphate + Oxaloacetate (R00344, EC 6.4.1.1). Catalysed by pyruvate carboxylase: T7867_00065.
- Acetyl-CoA => Malonyl-CoA. ATP + Acetyl-CoA + HCO3- <=> ADP + Orthophosphate + Malonyl-CoA (R00742, EC 6.4.1.2). Catalysed by acetyl-CoA carboxylase, biotin carboxylase subunit: T7867_12790, accC (T7867_19500); acetyl-CoA carboxylase carboxyl transferase subunit alpha: T7867_15500; acetyl-CoA carboxylase carboxyl transferase subunit beta: accD (T7867_03520); acetyl-CoA carboxylase biotin carboxyl carrier protein: accB (T7867_19495).
- Acetyl-CoA => alpha-Isopropylmalate. alpha-Isopropylmalate + CoA <=> Acetyl-CoA + 3-Methyl-2-oxobutanoic acid + H2O (R01213, EC 2.3.3.13). Catalysed by 2-isopropylmalate synthase: T7867_16390.
- Oxaloacetate <=> Phosphoenolpyruvate. ATP + Oxaloacetate <=> ADP + Phosphoenolpyruvate + CO2 (R00341, EC 4.1.1.49). Catalysed by phosphoenolpyruvate carboxykinase (ATP): pckA (T7867_14375).
- Phosphoenolpyruvate => Pyruvate. Nucleoside triphosphate + Pyruvate <=> NDP + Phosphoenolpyruvate (R02320, EC 2.7.1.40). Catalysed by pyruvate kinase: pyk.
- (S)-Malate <=> Fumarate. (S)-Malate <=> Fumarate + H2O (R01082, EC 4.2.1.2). Catalysed by fumarate hydratase, class II: fumC (T7867_06050).
- Ethanol <=> Acetaldehyde. Ethanol + NADP+ <=> Acetaldehyde + NADPH + H+ (R00746, EC 1.1.1.2). Catalysed by alcohol dehydrogenase (NADP+): T7867_08205.
- Acetaldehyde <=> Acetate. Acetaldehyde + NAD+ + H2O <=> Acetate + NADH + H+ (R00710, EC 1.2.1.3). Catalysed by aldehyde dehydrogenase (NAD+): T7867_18870.
- Acetaldehyde <=> Acetate. Acetaldehyde + NADP+ + H2O <=> Acetate + NADPH + H+ (R00711, EC 1.2.1.-). Catalysed by aldehyde dehydrogenase: T7867_16980.
- (R)-S-Lactoylglutathione => (R)-Lactate. (R)-S-Lactoylglutathione + H2O <=> Glutathione + (R)-Lactate (R01736, EC 3.1.2.6). Catalysed by hydroxyacylglutathione hydrolase: T7867_11245, T7867_12135, T7867_12165.
- (R)-Lactaldehyde <=> Methylglyoxal. (R)-Lactaldehyde + NAD+ <=> Methylglyoxal + NADH + H+ (R02527, EC 1.1.1.79). Catalysed by glyoxylate/hydroxypyruvate reductase: T7867_15685.

[Compounds on the reference map, across all species]
Pyruvate; Acetyl-CoA; Acetate; Oxaloacetate; Succinate; Formate; Thiamin diphosphate; Phosphoenolpyruvate; Malonyl-CoA; Acetaldehyde; Fumarate; (S)-Malate; (S)-Lactate; Acetyl phosphate; (R)-Lactate; Acetoacetyl-CoA; (S)-Lactaldehyde; Ethanol; Methylglyoxal; (R)-Lactaldehyde; (R)-2-Hydroxybutane-1,2,4-tricarboxylate; (R)-2-Ethylmalate; alpha-Isopropylmalate; Acetylenedicarboxylate; (R)-S-Lactoylglutathione; 2-Hydroxyethylenedicarboxylate; 2-(alpha-Hydroxyethyl)thiamine diphosphate; Acetyl adenylate; 2-Propylmalate; Enzyme N6-(lipoyl)lysine; Enzyme N6-(dihydrolipoyl)lysine; [Dihydrolipoyllysine-residue acetyltransferase] S-acetyldihydrolipoyllysine

[Modules complete in this genome]
- Pyruvate oxidation, pyruvate => acetyl-CoA (M00307)

[Related pathways]
- Glycolysis / Gluconeogenesis; Citrate cycle (TCA cycle); Fatty acid biosynthesis; Alanine, aspartate and glutamate metabolism; Glycine, serine and threonine metabolism; Valine, leucine and isoleucine biosynthesis; Lysine biosynthesis; Glyoxylate and dicarboxylate metabolism; Propanoate metabolism; Butanoate metabolism; Nicotinate and nicotinamide metabolism
